Riboflavin metabolism in Martelella mediterranea DSM 17316 MACL11
Subsystem of EMBL GEMs Martelella mediterranea DSM 17316 MACL11, a genome-scale metabolic model of Martelella mediterranea DSM 17316 MACL11. It holds 3 reactions and 2 genes.
The model file names no subsystems; reactions are grouped by the subsystem or pathway that their identifiers have in BiGG, VMH, KEGG or MetaCyc, so a group may be only a fragment of its pathway.

- FMN + H2O => Phosphate + Riboflavin in the cytosol. ACP1 FMN (EC 3.1.3.2), encoded by WP_018064267.1.
- GTP + 3 H2O => Formate + 2 H+ + Diphosphate + 2 5 Diamino 6 hydroxy 4 5 phosphoribosylamino pyrimidine in the cytosol. GTP cyclohydrolase II, encoded by WP_026173426.1.
- H+ + H2O + 2 5 Diamino 6 hydroxy 4 5 phosphoribosylamino pyrimidine => 5-Amino-6-(5'-phosphoribosylamino)uracil + Ammonium in the cytosol. Diaminohydroxyphosphoribosylaminopyrimidine deaminase, no gene assigned.

Genes: WP_018064267.1, WP_026173426.1